Organism: Sediminicurvatus halobius. Proteins placed by automatic annotation (unreviewed entries).

Member: cytochrome-c oxidase (EC 7.1.1.9). Genes: ctaD (DEM34_19090, A0A2U2MVP5), ctaD (DEM34_13885, A0A2U2MYZ4), ccoN (DEM34_12000, A0A2U2N0G0), ctaD (DEM34_04790, A0A2U2N6E0)
  4 Fe(II)-[cytochrome c] + O2 + 8 H(+)(in) = 4 Fe(III)-[cytochrome c] + 2 H2O + 4 H(+)(out) [RHEA:11436]
Other members. Genes: DEM34_19020 (A0A2U2MVS5), ccoP (DEM34_11985, A0A2U2MZY8)

Pathway: oxidative phosphorylation (energy metabolism) in Sediminicurvatus halobius.
